EMBL GEMs Sunxiuqinia elliptica CGMCC 1 9156: Amino acids and related molecules
Organism: Sunxiuqinia elliptica CGMCC 1 9156
6 reactions and 3 genes.
The model file names no subsystems; reactions are grouped by the subsystem or pathway that their identifiers have in BiGG, VMH, KEGG or MetaCyc, so a group may be only a fragment of its pathway.

reaction | equation | compartment | EC | gene rule | PMID
IG3PS_1: Imidazole glycerol 3 phosphate synthase | L-Glutamine + 5-[(5-phospho-1-deoxyribulos-1-ylamino)methylideneamino]-1-(5-phosphoribosyl)imidazole-4-carboxamide → 5-Amino-1-(5-Phospho-D-ribosyl)imidazole-4-carboxamide + D-erythro-1-(Imidazol-4-yl)glycerol 3-phosphate + L-Glutamate + 2 H+ | cytosol | 2.4.2.-, 4.1.3.-, 4.3.2. | WP_093919110.1 | -
IZPN_1: Imidazolonepropionase | H2O + 4-Imidazolone-5-propanoate → N-Formimidoyl-L-glutamate | cytosol | 3.5.2, 3.5.2.7 | WP_093921288.1 | -
RHCYS: 5 deoxyribos 5 ylhomocysteinase | H2O + S-Ribosyl-L-homocysteine → L-Homocysteine + D-Ribose | cytosol | 4.4.1.21 | - | -
SHSL3: O succinylhomoserine lyase  methanethiol | O-Succinyl-L-homoserine + Methanethiol → H+ + L-Methionine + Succinate | cytosol | 4.2.99.9 | - | -
METSR_S2: L methionine S oxide reductase  H2O2 | Hydrogen peroxide + L-Methionine → H2O + L Methionine S oxide | cytosol | - | WP_093920696.1 | -
METSR_S1: L methionine S oxide reductase  trdrd | Reduced thioredoxin + L Methionine S oxide → H2O + L-Methionine + Oxidized thioredoxin | cytosol | 1.8.4.13, 1.8.4.14 | WP_093920696.1 | -